Organism: Sulfuritalea hydrogenivorans sk43H DSM 22779, genome GCF_000828635.1 (Betaproteobacteria); 7 of 10 orthologous groups of one pathway present.

- ThrA, Homoserine dehydrogenase (COG0460; EC 1.1.1.3): SUTH_RS07530 (WP_041098312.1, 436 aa)
  (1) L-homoserine + NAD(+) = L-aspartate 4-semialdehyde + NADH + H(+). (2) L-homoserine + NADP(+) = L-aspartate 4-semialdehyde + NADPH + H(+)
- MetC, Cystathionine gamma-synthase (COG0626; EC 2.5.1.48): SUTH_RS06505 (WP_041098022.1, 393 aa)
  O-succinyl-L-homoserine + L-cysteine = L,L-cystathionine + succinate + H(+)
- MET2, Homoserine O-acetyltransferase (COG2021; EC 2.3.1.31): SUTH_RS17455 (WP_041101080.1, 372 aa)
  L-homoserine + acetyl-CoA = O-acetyl-L-homoserine + CoA
- MET17, O-acetylhomoserine sulfhydrylase (COG2873; EC 2.5.1.49): SUTH_RS09960 (WP_041098967.1, 427 aa), SUTH_RS12460 (WP_041099653.1, 423 aa), SUTH_RS15735 (WP_041100571.1, 435 aa)
  O-acetyl-L-homoserine + methanethiol = L-methionine + acetate + H(+)
- MetH1, Methionine synthase I (cobalamin-dependent), methyltransferase domain (COG0646; EC 2.1.1.13): SUTH_RS17740 (WP_041101157.1, 1231 aa)
  (6S)-5-methyl-5,6,7,8-tetrahydrofolate + L-homocysteine = (6S)-5,6,7,8-tetrahydrofolate + L-methionine
- MetH2, Methionine synthase I, cobalamin-binding domain (COG1410; EC 2.1.1.13): SUTH_RS17740 (WP_041101157.1, 1231 aa)
  (6S)-5-methyl-5,6,7,8-tetrahydrofolate + L-homocysteine = (6S)-5,6,7,8-tetrahydrofolate + L-methionine
- MetK, S-adenosylmethionine synthetase (COG0192; EC 2.5.1.6): SUTH_RS00385 (WP_041096211.1, 392 aa), SUTH_RS00790 (WP_041096338.1, 388 aa)
  L-methionine + ATP + H2O = S-adenosyl-L-methionine + phosphate + diphosphate
Not found in this genome: MetA (COG1897), MetE (COG0620), MetK2 (COG1812)

Pathway or system: Methionine biosynthesis.
